Chromatin organisation > histone chaperone activities
Capsicum annuum, MapMan bin assignment (PLAZA 5.0)

Identifier: 12.2
Parent bin: Chromatin organisation
Child terms with annotated genes: Chromatin organisation > histone chaperone activities > CAF1 histone chaperone complex (5); Chromatin organisation > histone chaperone activities > FACT histone chaperone complex (4); Chromatin organisation > histone chaperone activities > HIRA histone chaperone complex (3); Chromatin organisation > histone chaperone activities > histone chaperone (ASF1) (3); Chromatin organisation > histone chaperone activities > histone chaperone (NASP) (1); Chromatin organisation > histone chaperone activities > histone chaperone (NAP) (2); Chromatin organisation > histone chaperone activities > histone chaperone (NRP) (4)

Chromatin organisation > histone chaperone activities > CAF1 histone chaperone complex (5):
CAN.G1352.19, CAN.G147.4, CAN.G1389.19, CAN.G321.5, CAN.G588.81

Chromatin organisation > histone chaperone activities > FACT histone chaperone complex (4):
CAN.G1374.11, CAN.G1374.12, CAN.G1110.39, CAN.G206.123

Chromatin organisation > histone chaperone activities > HIRA histone chaperone complex (3):
CAN.G716.6, CAN.G942.7, CAN.G9.6

Chromatin organisation > histone chaperone activities > histone chaperone (ASF1) (3):
- CAN.G1489.11
- CAN.G625.64
- CAN.G225.13

Chromatin organisation > histone chaperone activities > histone chaperone (NASP) (1):
- CAN.G836.19

Chromatin organisation > histone chaperone activities > histone chaperone (NAP) (2):
CAN.G1583.2, CAN.G862.4

Chromatin organisation > histone chaperone activities > histone chaperone (NRP) (4):
- CAN.G666.5
- CAN.G837.7
- CAN.G685.12
- CAN.G628.24
